Ribosome 30S subunit in Paludisphaera borealis PX4

Genome GCF_001956985.1 (Planctomycetota); 21 of 21 orthologous groups present.

- RpsA, Ribosomal protein S1 (COG0539): BSF38_RS10935 (WP_076345524.1, 616 aa), BSF38_RS24780 (WP_083713418.1, 466 aa)
- RpsB, Ribosomal protein S2 (COG0052): BSF38_RS21745 (WP_237170559.1, 327 aa)
- RpsC, Ribosomal protein S3 (COG0092): BSF38_RS14425 (WP_076346689.1, 233 aa)
- RpsD, Ribosomal protein S4 or related protein (COG0522): BSF38_RS14515 (WP_076346721.1, 208 aa)
- RpsE, Ribosomal protein S5 (COG0098): BSF38_RS14480 (WP_076346709.1, 163 aa)
- RpsF, Ribosomal protein S6 (COG0360): BSF38_RS11695 (WP_076345779.1, 135 aa)
- RpsG, Ribosomal protein S7 (COG0049): BSF38_RS13230 (WP_076346302.1, 157 aa)
- RpsH, Ribosomal protein S8 (COG0096): BSF38_RS14465 (WP_076346705.1, 131 aa)
- RpsI, Ribosomal protein S9 (COG0103): BSF38_RS28160 (WP_076350337.1, 134 aa)
- RpsJ, Ribosomal protein S10 (COG0051): BSF38_RS14390 (WP_076346675.1, 110 aa)
- RpsK, Ribosomal protein S11 (COG0100): BSF38_RS14510 (WP_076346719.1, 126 aa)
- RpsL, Ribosomal protein S12 (COG0048): BSF38_RS13225 (WP_076346300.1, 132 aa)
- RpsM, Ribosomal protein S13 (COG0099): BSF38_RS14505 (WP_076346717.1, 127 aa)
- RpsN, Ribosomal protein S14 (COG0199): BSF38_RS14460 (WP_076346703.1, 61 aa)
- RpsO, Ribosomal protein S15P/S13E (COG0184): BSF38_RS24370 (WP_076349684.1, 89 aa)
- RpsP, Ribosomal protein S16 (COG0228): BSF38_RS23255 (WP_076349500.1, 110 aa)
- RpsQ, Ribosomal protein S17 (COG0186): BSF38_RS14440 (WP_076346695.1, 111 aa)
- RpsR, Ribosomal protein S18 (COG0238): BSF38_RS20190 (WP_076348643.1, 80 aa)
- RpsS, Ribosomal protein S19 (COG0185): BSF38_RS14415 (WP_076346685.1, 93 aa)
- RpsT, Ribosomal protein S20 (COG0268): BSF38_RS08095 (WP_076350683.1, 95 aa)
- RpsU, Ribosomal protein S21 (COG0828): BSF38_RS20040 (WP_076348591.1, 80 aa)
